Tyrosine metabolism - Oceanobacillus iheyensis
KEGG pathway oih00350
Organism: Oceanobacillus iheyensis (Prokaryotes > Bacteria > Bacilli > Oceanobacillus)
Projected from a reference pathway through KEGG orthologs, so not all of it need apply to this organism.
Class: Metabolism > Amino acid metabolism

Homoprotocatechuate degradation, homoprotocatechuate => 2-oxohept-3-enedioate (module M00533, partly present):
Step 1: 3,4-Dihydroxyphenylacetate <=> 2-Hydroxy-5-carboxymethylmuconate semialdehyde. Reaction R03303. No gene is listed for this step.
Step 2: 2-Hydroxy-5-carboxymethylmuconate semialdehyde <=> 5-Carboxymethyl-2-hydroxymuconate. 2-Hydroxy-5-carboxymethylmuconate semialdehyde + NAD+ + H2O <=> 5-Carboxymethyl-2-hydroxymuconate + NADH + H+ (R04418, EC 1.2.1.60). Catalysed by 5-carboxymethyl-2-hydroxymuconic-semialdehyde dehydrogenase: OB2869.
Step 3: 5-Carboxymethyl-2-hydroxymuconate <=> 5-Carboxy-2-oxohept-3-enedioate (R04379, EC 5.3.3.10). Catalysed by 5-carboxymethyl-2-hydroxymuconate isomerase: OB2864.
Step 4: 5-Carboxy-2-oxohept-3-enedioate => 2-Hydroxyhepta-2,4-dienedioate. 5-Carboxy-2-oxohept-3-enedioate <=> 2-Hydroxyhepta-2,4-dienedioate + CO2 (R04380, EC 4.1.1.68). Catalysed by 5-oxopent-3-ene-1,2,5-tricarboxylate decarboxylase / 2-hydroxyhepta-2,4-diene-1,7-dioate isomerase: OB2866, OB2865.
Step 5: 2-Hydroxyhepta-2,4-dienedioate <=> 2-Oxohept-3-enedioate. 2-Oxohept-3-enedioate <=> 2-Hydroxyhepta-2,4-dienedioate (R04134, EC 5.3.3.-). Catalysed by 5-oxopent-3-ene-1,2,5-tricarboxylate decarboxylase / 2-hydroxyhepta-2,4-diene-1,7-dioate isomerase: OB2866, OB2865.

Further reactions:
  L-Tyrosine <=> 3-(4-Hydroxyphenyl)pyruvate. L-Tyrosine + 2-Oxoglutarate <=> 3-(4-Hydroxyphenyl)pyruvate + L-Glutamate (R00734, EC 2.6.1.1, 2.6.1.9). Catalysed by aspartate aminotransferase: aspB (OB1760); histidinol-phosphate aminotransferase: OB0545, hisC (OB1782).
  L-Tyrosine => 3-(4-Hydroxyphenyl)pyruvate. L-Tyrosine + H2O + Oxygen <=> 3-(4-Hydroxyphenyl)pyruvate + Ammonia + Hydrogen peroxide (R00729, EC 1.4.3.2). Catalysed by L-amino-acid oxidase: OB1296.
  Tyramine => 4-Hydroxyphenylacetaldehyde. Tyramine + H2O + Oxygen <=> 4-Hydroxyphenylacetaldehyde + Ammonia + Hydrogen peroxide (R02382, EC 1.4.3.4). Catalysed by monoamine oxidase: OB1296.
  4-Hydroxyphenylacetate => 3,4-Dihydroxyphenylacetate. 4-Hydroxyphenylacetate + Oxygen + NADH + H+ <=> 3,4-Dihydroxyphenylacetate + NAD+ + H2O (R02698, EC 1.14.14.9). Catalysed by 4-hydroxyphenylacetate 3-monooxygenase: OB2872.
  L-Tyrosine <=> 3-(4-Hydroxyphenyl)pyruvate. L-Tyrosine + H2O + NAD+ <=> 3-(4-Hydroxyphenyl)pyruvate + Ammonia + NADH + H+ (R09830, EC 1.4.1.20). Catalysed by phenylalanine dehydrogenase: OB2878.
  Succinate semialdehyde => Succinate. Succinate semialdehyde + NAD+ + H2O <=> Succinate + NADH + H+ (R00713, EC 1.2.1.16). Catalysed by succinate-semialdehyde dehydrogenase / glutarate-semialdehyde dehydrogenase: OB2863, OB2247.
  Succinate semialdehyde => Succinate. Succinate semialdehyde + NADP+ + H2O <=> Succinate + NADPH + H+ (R00714, EC 1.2.1.16, 1.2.1.79). Catalysed by succinate-semialdehyde dehydrogenase / glutarate-semialdehyde dehydrogenase: OB2863, OB2247.
  Dopamine => 3,4-Dihydroxyphenylacetaldehyde. Dopamine + H2O + Oxygen <=> 3,4-Dihydroxyphenylacetaldehyde + Ammonia + Hydrogen peroxide (R04300, EC 1.4.3.4). Catalysed by monoamine oxidase: OB1296.
  3-Methoxytyramine => 3-Methoxy-4-hydroxyphenylacetaldehyde. 3-Methoxytyramine + H2O + Oxygen <=> 3-Methoxy-4-hydroxyphenylacetaldehyde + Hydrogen peroxide + Ammonia (R04890, EC 1.4.3.4). Catalysed by monoamine oxidase: OB1296.
  L-Noradrenaline => 3,4-Dihydroxymandelaldehyde. L-Noradrenaline + H2O + Oxygen <=> 3,4-Dihydroxymandelaldehyde + Ammonia + Hydrogen peroxide (R02532, EC 1.4.3.4). Catalysed by monoamine oxidase: OB1296.
  L-Normetanephrine => 3-Methoxy-4-hydroxyphenylglycolaldehyde. L-Normetanephrine + H2O + Oxygen <=> 3-Methoxy-4-hydroxyphenylglycolaldehyde + Ammonia + Hydrogen peroxide (R04893, EC 1.4.3.4). Catalysed by monoamine oxidase: OB1296.
  L-Adrenaline => 3,4-Dihydroxymandelaldehyde. L-Adrenaline + H2O + Oxygen <=> 3,4-Dihydroxymandelaldehyde + Methylamine + Hydrogen peroxide (R02919, EC 1.4.3.4). Catalysed by monoamine oxidase: OB1296.
  L-Metanephrine => 3-Methoxy-4-hydroxyphenylglycolaldehyde. L-Metanephrine + H2O + Oxygen <=> 3-Methoxy-4-hydroxyphenylglycolaldehyde + Hydrogen peroxide + Methylamine (R04894, EC 1.4.3.4). Catalysed by monoamine oxidase: OB1296.
  3-Hydroxyphenylacetate => 3,4-Dihydroxyphenylacetate. 3-Hydroxyphenylacetate + Oxygen + NADH + H+ <=> 3,4-Dihydroxyphenylacetate + NAD+ + H2O (R03299, EC 1.14.14.9). Catalysed by 4-hydroxyphenylacetate 3-monooxygenase: OB2872.
  3,4-Dihydroxyphenylethyleneglycol <=> 3,4-Dihydroxymandelaldehyde. 3,4-Dihydroxyphenylethyleneglycol + NAD+ <=> 3,4-Dihydroxymandelaldehyde + NADH + H+ (R04880, EC 1.1.1.1). Catalysed by alcohol dehydrogenase: OB2801.
